Organism: Segetibacter aerophilus. Proteins placed by automatic annotation (unreviewed entries).

Sub-pathway: N(2)-acetyl-L-ornithine from L-glutamate
Step 2 of 4: acetylglutamate kinase (EC 2.7.2.8). Genes: argB (SAE01_21800, A0A512BCN4)
  N-acetyl-L-glutamate + ATP = N-acetyl-L-glutamyl 5-phosphate + ADP [RHEA:14629]
Step 3 of 4: N-acetyl-gamma-glutamyl-phosphate reductase (EC 1.2.1.38). Genes: argC (SAE01_21840, A0A512BCL2)
  N-acetyl-L-glutamate 5-semialdehyde + phosphate + NADP(+) = N-acetyl-L-glutamyl 5-phosphate + NADPH + H(+) [RHEA:21588]

Sub-pathway: carbamoyl phosphate from bicarbonate
Step 1 of 1: carbamoyl-phosphate synthase (glutamine-hydrolyzing) (EC 6.3.5.5). Genes: carA (SAE01_13730, A0A512BAL6)
  hydrogencarbonate + L-glutamine + 2 ATP + H2O = carbamoyl phosphate + L-glutamate + 2 ADP + phosphate + 2 H(+) [RHEA:18633]
  L-glutamine + H2O = L-glutamate + NH4(+) [RHEA:15889]

Sub-pathway: L-arginine from L-ornithine and carbamoyl phosphate
Step 3 of 3: argininosuccinate lyase (EC 4.3.2.1). Genes: argH (SAE01_21770, A0A512BCJ7)
  2-(N(omega)-L-arginino)succinate = fumarate + L-arginine [RHEA:24020]

Not placed at a step:
Member: N-succinylornithine carbamoyltransferase (EC 2.1.3.11). Genes: argF' (SAE01_21810, A0A512BCS1)
  N(2)-succinyl-L-ornithine + carbamoyl phosphate = N(2)-succinyl-L-citrulline + phosphate + H(+) [RHEA:25884]
Other members. Genes: SAE01_21860 (A0A512BCJ5)

Pathway: L-arginine biosynthesis (amino-acid biosynthesis) in Segetibacter aerophilus.
